Chorismate biosynthesis in Haloprofundus marisrubri

Class: Metabolic intermediate biosynthesis. Proteins placed by automatic annotation (unreviewed entries).

Sub-pathway: chorismate from D-erythrose 4-phosphate and phosphoenolpyruvate
Step 3 of 7: 3-dehydroquinate dehydratase (EC 4.2.1.10). Genes: aroD (AUR64_08405, A0A0W1R8B4)
  3-dehydroquinate = 3-dehydroshikimate + H2O [RHEA:21096]
Step 4 of 7: shikimate dehydrogenase (NADP(+)) (EC 1.1.1.25). Genes: aroE (AUR64_08905, A0A0W1RAI3)
  shikimate + NADP(+) = 3-dehydroshikimate + NADPH + H(+) [RHEA:17737]
Step 5 of 7: shikimate kinase (EC 2.7.1.71). Genes: aroK (AUR64_12385, A0A0W1RA09)
  shikimate + ATP = 3-phosphoshikimate + ADP + H(+) [RHEA:13121]
Step 6 of 7: 3-phosphoshikimate 1-carboxyvinyltransferase (EC 2.5.1.19). Genes: aroA (AUR64_11290, A0A0W1R9M5)
  3-phosphoshikimate + phosphoenolpyruvate = 5-O-(1-carboxyvinyl)-3-phosphoshikimate + phosphate [RHEA:21256]
Step 7 of 7: chorismate synthase (EC 4.2.3.5). Genes: aroC (AUR64_11280, A0A0W1R9W6)
  5-O-(1-carboxyvinyl)-3-phosphoshikimate = chorismate + phosphate [RHEA:21020]
